Organism: Lactuca sativa
Source: MapMan bin assignment (PLAZA 5.0)

Genes assigned to this bin (1):
- Lsat_1_v5_gn_5_25080

MapMan bin: DNA damage response > mismatch repair (MMR) > MSH2-x mismatch repair heterodimer components > component MSH2
Identifier: 14.7.1.1
Parent bin: DNA damage response > mismatch repair (MMR) > MSH2-x mismatch repair heterodimer components
